Clusters of the STRING functional association network
Organism: Gallus gallus
Each line gives the genes, then the name.

SLC34A2, BOD1L1, ZCCHC4, SLC20A1, CCDC149 -> Sodium-coupled phosphate cotransporters, and Probable N6-adenine methyltransferase
LOC100859549, LOC421856, ENSGALP00000066950, ENSGALP00000067703, ENSGALP00000070213 -> Mixed, incl. Hemimethylated DNA-binding protein YccV like, and STAS domain
TMEM45B, SLC35E2B, ABCA8, TPST2, SLC6A7, SLC35C1, SLC13A1, SLC30A1, SLC35B2, FERD3L, SLC35D1, SLC35F5, SLC35A1, HUNK, URB1, MMP27, ABCA9, SLC35C2, SLC17A9, CCDC177, TMEM144, MAST4, PLAC9, SLC35B4, FRMD3, SLC4A10, SLC35B3, KCNH7, CLMN, SLC35G2, PAXBP1, SLC4A9, MOB3B, GLT8D2, SLC30A3, ENSGALP00000065681, EVA1C, SLC35F1, LOC107050985, ENDOU, ATP13A3, OVOL1, SLC35A5, CHID1, ATP8B3, NIPAL1, SLC35D3 -> Mixed, incl. Nucleotide-sugar transmembrane transport, and UAA transporter family
TMEM45B, SLC35E2B, TPST2, SLC6A7, SLC35C1, SLC13A1, SLC30A1, SLC35B2, SLC35D1, SLC35F5, SLC35A1, MMP27, SLC35C2, SLC17A9, CCDC177, TMEM144, SLC35B4, SLC35B3, SLC35G2, SLC4A9, SLC30A3, ENSGALP00000065681, SLC35F1, LOC107050985, ENDOU, ATP13A3, OVOL1, SLC35A5, CHID1, ATP8B3, NIPAL1, SLC35D3 -> Mixed, incl. Nucleotide-sugar transmembrane transport, and UAA transporter family
TPST2, SLC6A7, SLC35C1, SLC30A1, SLC35B2, SLC35D1, SLC35F5, SLC35A1, SLC35C2, SLC17A9, TMEM144, SLC35B4, SLC35B3, SLC35G2, SLC30A3, ENSGALP00000065681, LOC107050985, SLC35A5, CHID1, NIPAL1, SLC35D3 -> Mixed, incl. Nucleotide-sugar transmembrane transport, and EamA-like transporter family
TPST2, SLC35C1, SLC30A1, SLC35B2, SLC35D1, SLC35A1, SLC35C2, TMEM144, SLC35B4, SLC35B3, ENSGALP00000065681, LOC107050985, SLC35A5, CHID1, NIPAL1, SLC35D3 -> Nucleotide-sugar transmembrane transport, and 3-phosphoadenosine 5-phosphosulfate transport
SLC35C1, SLC30A1, SLC35D1, SLC35A1, SLC35C2, TMEM144, SLC35B4, SLC35B3, SLC35A5, NIPAL1 -> Nucleotide-sugar transmembrane transport, and Detoxification of zinc ion
SLC35C1, SLC35D1, SLC35A1, SLC35B4, SLC35A5 -> Nucleotide-sugar transmembrane transport
SLC30A1, SLC35C2, TMEM144, SLC35B3, NIPAL1 -> Mixed, incl. Detoxification of zinc ion, and UDP-glucose transmembrane transport
SLC6A7, SLC35F5, SLC17A9, SLC35G2, SLC30A3 -> Mixed, incl. ATP export, and EamA domain
SLC13A1, SLC4A9, SLC35F1, ATP13A3, ATP8B3 -> Mixed, incl. Polyamine transport, and Solute carrier family 35 member SLC35F1/F2/F6
ABCA8, FERD3L, HUNK, URB1, ABCA9, MAST4, PLAC9, FRMD3, SLC4A10, KCNH7, CLMN, PAXBP1, MOB3B, GLT8D2, EVA1C -> Mixed, incl. ABC-2 family transporter protein, and Pectin metabolic process
ABCA8, ABCA9, MAST4, PLAC9, FRMD3, SLC4A10, KCNH7, CLMN, MOB3B, GLT8D2 -> Mixed, incl. ABC-2 family transporter protein, and Pectin metabolic process
GALK1, GMPPA, GMPPB, AMDHD2, GNPNAT1, TGDS, PMM2, FPGT, GNPDA2, GNPDA1, UAP1L1, UAP1, GALM, GALK2, GFPT1, GFPT2, GPR180, PMM1, TSTA3, MPI, UGDH, GALT, M1AP, UXS1, DHDH, GALE, PGM3, GMDS, ENSGALP00000073854 -> Nucleotide-sugar biosynthetic process, and Galactose metabolic process
ABCA8, ABCA9, PLAC9, CLMN, GLT8D2 -> Pectin metabolic process, and ABC-2 family transporter protein
GALK1, GMPPA, GMPPB, TGDS, PMM2, FPGT, GALM, GALK2, GPR180, PMM1, TSTA3, MPI, UGDH, GALT, UXS1, DHDH, GALE, GMDS, ENSGALP00000073854 -> Nucleotide-sugar biosynthetic process, and Galactose metabolic process
FERD3L, HUNK, URB1, PAXBP1, EVA1C -> Mixed, incl. FAM176 family, and Floor plate development
GALK1, TGDS, GALM, GALK2, GPR180, UGDH, GALT, UXS1, DHDH, GALE -> Galactose metabolic process, and D-xylose metabolic process
MFSD4A, MFSD12, SPNS2, SPNS3, MFSD11, MFSD2A, MFSD14A, SLC35A3, CLN6, MFSD1, SLC29A1, MFSD8, SLC29A4, UNC93A, SVOPL, RABL3, MFSD2B, MFSD9, SLC5A7, CLN5, SLC49A3, SLC46A2, SVOP, CLN8, C12orf10, C11orf49, TPP1, EVX1, MFSD5, SPRYD3, MFSD6, TMEM104, LOC428335, MFSD10, MFSD13A, RARG, RNPEP, SLC29A3 -> Mixed, incl. MFS transporter superfamily, and Nucleoside transporter
MFSD4A, MFSD12, SPNS2, SPNS3, MFSD11, MFSD2A, MFSD14A, SLC35A3, CLN6, MFSD1, SLC29A1, MFSD8, SLC29A4, UNC93A, SVOPL, MFSD2B, MFSD9, CLN5, SLC49A3, SLC46A2, SVOP, CLN8, TPP1, MFSD6, TMEM104, LOC428335, MFSD10, MFSD13A, RNPEP, SLC29A3 -> Mixed, incl. MFS transporter superfamily, and Nucleoside transporter
MFSD4A, MFSD12, SPNS2, SPNS3, MFSD11, MFSD2A, MFSD14A, SLC35A3, MFSD1, SLC29A1, SLC29A4, UNC93A, SVOPL, MFSD2B, MFSD9, SLC49A3, SLC46A2, SVOP, MFSD6, TMEM104, LOC428335, MFSD10, MFSD13A, RNPEP, SLC29A3 -> Mixed, incl. MFS transporter superfamily, and Nucleoside transporter
MFSD12, SPNS2, SPNS3, MFSD11, MFSD2A, UNC93A, SVOPL, MFSD2B, MFSD9, SVOP, MFSD6, TMEM104, MFSD10, MFSD13A -> Mixed, incl. MFS/sugar transport protein, and Ion channel regulatory protein UNC-93
MFSD12, MFSD11, UNC93A, SVOPL, MFSD9, MFSD6, MFSD10, MFSD13A -> Mixed, incl. Ion channel regulatory protein UNC-93, and MFS/sugar transport protein
GALK1, GALM, GALK2, GALT, GALE -> Galactose metabolic process
MFSD1, SLC29A1, SLC49A3, SLC46A2, SLC29A3 -> Nucleoside transporter, and Regulation of nucleotide-binding oligomerization domain containing 1 signaling pathway
CLN6, MFSD8, CLN5, CLN8, TPP1 -> Sulfatide binding, and Positive regulation of GTP binding
RABL3, SLC5A7, EVX1, MFSD5, SPRYD3 -> Mixed, incl. Choline binding, and Sigma-54 interaction domain, ATP-binding site 1
KCNJ5, SAFB2, OGFOD2, ABCB9, KCNJ16, KCNJ12, ABCC8, C14H16orf45, FOPNL, ABCC1, KNDC1, ABCC2, ABCC3, ALG9, CROT, MTA3, KCNJ9, ABCG5, ABCG8, ABCB11, ABCB5, KCNJ3, ABCC13, KCNJ15, SLC25A40, KCNJ11, ABCB1-2, KCNJ8, MARF1, ENSGALP00000044374, ABCG4, ANO8, ITM2C, SLC12A7, CDCA7L, ABCB1, NELL1, PM5, ABCC6, GOLPH3L, SP4, ABCG2, NTAN1, ATP8B1, ABCC10, KCNJ6, ABCC9, WNK1, TMEM196, RUNDC3B -> Mixed, incl. ABC transporters, and Inward rectifier potassium channel transmembrane domain
KCNJ5, OGFOD2, ABCB9, KCNJ16, KCNJ12, ABCC8, ABCC1, KNDC1, ABCC2, ABCC3, ALG9, CROT, MTA3, KCNJ9, ABCG5, ABCG8, ABCB11, ABCB5, KCNJ3, ABCC13, KCNJ15, SLC25A40, KCNJ11, ABCB1-2, KCNJ8, ENSGALP00000044374, ABCG4, ANO8, ITM2C, SLC12A7, CDCA7L, ABCB1, NELL1, GOLPH3L, SP4, ABCG2, ATP8B1, ABCC10, KCNJ6, ABCC9, WNK1, TMEM196, RUNDC3B -> Mixed, incl. ABC transporters, and Inward rectifier potassium channel transmembrane domain
ABCC1, ABCC2, ABCC3, CROT, MTA3, ABCG5, ABCG8, ABCB11, ABCB5, ABCC13, SLC25A40, ABCB1-2, ABCG4, ANO8, CDCA7L, ABCB1, NELL1, GOLPH3L, SP4, ABCG2, ATP8B1, TMEM196, RUNDC3B -> Mixed, incl. ABC transporters, and ATP-binding cassette (ABC) transporter complex
ABCC1, ABCC2, ABCC3, MTA3, ABCG5, ABCG8, ABCB11, ABCC13, ABCG4, ANO8, ABCB1, NELL1, GOLPH3L, ABCG2, ATP8B1 -> Mixed, incl. ABC-type xenobiotic transporter activity, and ABC-2 type transporter
ABCC2, ABCB11, ANO8, GOLPH3L, ATP8B1 -> Mixed, incl. Xenobiotic transmembrane transport, and Golgi phosphoprotein 3 (GPP34)
MTA3, ABCG5, ABCG8, ABCC13, ABCG4, NELL1 -> ABC-2 type transporter, and MTA R1 domain
CROT, ABCB5, SLC25A40, ABCB1-2, RUNDC3B -> Type 1 protein exporter, and Positive regulation of cGMP-mediated signaling
KCNJ5, KCNJ16, KCNJ12, ABCC8, KNDC1, ALG9, KCNJ9, KCNJ3, KCNJ15, KCNJ11, KCNJ8, ITM2C, SLC12A7, ABCC10, KCNJ6, ABCC9, WNK1 -> Inward rectifier potassium channel transmembrane domain, and Sulfonylurea receptor activity
KCNJ5, KCNJ16, KCNJ12, KCNJ3, KCNJ15, KCNJ6 -> Potassium channel, inwardly rectifying, Kir
ABCC8, KNDC1, KCNJ11, KCNJ8, ITM2C, ABCC9, WNK1 -> ATP sensitive Potassium channels, and Negative regulation of amyloid precursor protein biosynthetic process
SAFB2, C14H16orf45, FOPNL, MARF1, PM5, ABCC6, NTAN1 -> Mixed, incl. LOTUS-like domain, and protein-N-terminal asparagine amidohydrolase activity
LACAAT2L, TP53RK, LOC769755, F1NT09_CHICK, SLC7A11, CGTL, TPRKB, F1NT47_CHICK, LOC112532301, ENSGALP00000047036, ENSGALP00000054692, OSGEPL1, ABCA13, ENSGALP00000065526, ENSGALP00000065826, ENSGALP00000067508, ENSGALP00000068139, ENSGALP00000068772, ENSGALP00000071612, ENSGALP00000071702, ENSGALP00000072144, ENSGALP00000073422, ENSGALP00000073903, ENSGALP00000074046 -> Mixed, incl. tRNA threonylcarbamoyladenosine modification, and Ceramide transport
LACAAT2L, TP53RK, LOC769755, F1NT09_CHICK, SLC7A11, CGTL, TPRKB, F1NT47_CHICK, LOC112532301, ENSGALP00000047036, ENSGALP00000054692, OSGEPL1, ABCA13, ENSGALP00000067508, ENSGALP00000068139, ENSGALP00000068772, ENSGALP00000071612, ENSGALP00000071702, ENSGALP00000074046 -> Mixed, incl. tRNA threonylcarbamoyladenosine modification, and Ceramide transport
